Regulon: LOC_Os06g35900 targets
Species: Oryza sativa Japonica Group
Database: PlantRegMap
Family: BES1
Method: promoter motif matches that lie in conserved elements or pass the FunTFBS conservation filter

Targets with a functional binding site (FunTFBS) (16):
LOC_Os02g02870 LOC_Os02g53440 LOC_Os02g53450 LOC_Os04g56900 LOC_Os05g49430 LOC_Os05g49440 LOC_Os06g17840 LOC_Os06g45030 LOC_Os06g46470 LOC_Os06g49030 LOC_Os07g01330 LOC_Os08g17060 LOC_Os09g10620 LOC_Os09g16550 LOC_Os10g42390 LOC_Os12g23760

Targets with a motif in a conserved element (75):
LOC_Os02g51404, LOC_Os12g09080, LOC_Os06g08220, LOC_Os04g11200, LOC_Os06g40330, LOC_Os10g33770, LOC_Os03g45344, LOC_Os10g42410, LOC_Os05g23670, LOC_Os09g19840, LOC_Os04g14654, LOC_Os01g40430, LOC_Os08g35470, LOC_Os04g27760, LOC_Os03g52970, LOC_Os06g01780, LOC_Os12g08480, LOC_Os10g18430, LOC_Os05g03120, LOC_Os01g47360, LOC_Os03g33060, LOC_Os03g52450, LOC_Os04g47990, LOC_Os06g51450, LOC_Os10g41760,
LOC_Os02g13555, LOC_Os03g62340, LOC_Os09g29930, LOC_Os12g27410, LOC_Os03g06250, LOC_Os11g05380, LOC_Os03g26791, LOC_Os02g38440, LOC_Os04g20360, LOC_Os10g20720, LOC_Os11g04820, LOC_Os01g11550, LOC_Os03g17870, LOC_Os05g19490, LOC_Os03g11470, LOC_Os08g40930, LOC_Os03g61290, LOC_Os06g51460, LOC_Os01g10610, LOC_Os01g72205, LOC_Os01g72210, LOC_Os06g51140, LOC_Os08g23200, LOC_Os03g21790, LOC_Os09g02700,
LOC_Os12g27400, LOC_Os01g50100, LOC_Os12g41720, LOC_Os03g10270, LOC_Os02g15220, LOC_Os03g13020, LOC_Os08g43150, LOC_Os04g58720, LOC_Os07g39650, LOC_Os11g08210, LOC_Os02g45200, LOC_Os08g05720, LOC_Os12g27780, LOC_Os01g50910, LOC_Os06g33940, LOC_Os03g22270, LOC_Os03g17230, LOC_Os11g30270, LOC_Os06g48610, LOC_Os01g46950, LOC_Os12g39200, LOC_Os10g18420, LOC_Os03g22890, LOC_Os12g05440, LOC_Os12g17550
